One subsystem of EMBL GEMs Corynebacterium phocae M408 89 1, a genome-scale metabolic model of Corynebacterium phocae M408 89 1: 14 reactions and 12 genes.
The model file names no subsystems; reactions are grouped by the subsystem or pathway that their identifiers have in BiGG, VMH, KEGG or MetaCyc, so a group may be only a fragment of its pathway.

1. Homoserine O trans acetylase, EC 2.3.1.31
   Acetyl-CoA + L-Homoserine <-> CoA + O Acetyl L homoserine  (cytosol)
   Genes: WP_075735427.1

2. Metb1, EC 2.5.1.48
   L-Cysteine + O Acetyl L homoserine -> Acetate + L-Cystathionine + H+  (cytosol)

3. Cystathionine b-lyase, EC 4.4.1.8
   L-Cystathionine + H2O -> L-Homocysteine + Ammonium + Pyruvate  (cytosol)
   Genes: WP_075733240.1 or WP_075735425.1

4. Homocysteine S-methyltransferase, EC 2.1.1.10
   S-Adenosyl-L-methionine + L-Homocysteine -> S-Adenosyl-L-homocysteine + H+ + L-Methionine  (cytosol)
   Genes: WP_075736366.1

5. S-adenosylhomocysteine nucleosidase, EC 3.2.2.9
   S-Adenosyl-L-homocysteine + H2O -> Adenine + S-Ribosyl-L-homocysteine  (cytosol)
   Genes: WP_075735837.1

6. S-ribosylhomocysteine cleavage enzyme, EC 4.4.1.21
   S-Ribosyl-L-homocysteine -> 4,5-dihydroxy-2,3-pentanedione + L-Homocysteine  (cytosol)
   Genes: WP_084559797.1

7. 4,5-dihydroxy-2,3-pentanedione cyclization (spontaneous)
   4,5-dihydroxy-2,3-pentanedione -> H2O + 4-hydroxy-5-methyl-3(2H)-furanone  (cytosol)
   Genes: none (spontaneous)

8. METS, EC 2.1.1.13
   5-Methyltetrahydrofolate + L-Homocysteine -> L-Methionine + 5,6,7,8-Tetrahydrofolate  (cytosol)

9. Methionine adenosyltransferase, EC 2.5.1.6
   ATP + H2O + L-Methionine -> S-Adenosyl-L-methionine + Phosphate + Diphosphate  (cytosol)
   Genes: WP_075733974.1

10. Cytosine 5 methyltransferase, EC 2.1.1.37
   S-Adenosyl-L-methionine + Cytosine <-> S-Adenosyl-L-homocysteine + H+ + 5-Methylcytosine  (cytosol)
   Genes: WP_075733188.1

11. Methionine oxidation (spontaneous)
   Hydrogen peroxide + L-Methionine -> H2O + L-Methionine Sulfoxide  (cytosol)
   Genes: none (spontaneous)

12. L-methionine-S-oxide reductase, EC 1.8.4.14
   L-Methionine Sulfoxide + Reduced thioredoxin -> H2O + L-Methionine + Oxidized thioredoxin  (cytosol)
   Genes: (WP_075736035.1 and WP_075736074.1) or (WP_075736035.1 and WP_075736268.1)

13. Methionine oxidation 2 (spontaneous)
   Hydrogen peroxide + L-Methionine -> H2O + L-methionine-R-sulfoxide  (cytosol)
   Genes: none (spontaneous)

14. L-methionine-R-sulfoxide reductase, EC 1.8.4.14
   L-methionine-R-sulfoxide + Reduced thioredoxin -> H2O + L-Methionine + Oxidized thioredoxin  (cytosol)
   Genes: WP_075733848.1

Genes: WP_075735837.1, WP_075733240.1, WP_075735425.1, WP_075733188.1, WP_075736366.1, WP_075735427.1, WP_075733974.1, WP_075736035.1, WP_075736074.1, WP_075736268.1, WP_075733848.1, WP_084559797.1

Subsystem: Methionine Metabolism